Organism: Halarcobacter mediterraneus. Proteins placed by automatic annotation (unreviewed entries).

Member: aconitate hydratase (EC 4.2.1.3); 2-methylisocitrate dehydratase (EC 4.2.1.99). Genes: CP965_00205 (A0A4V1M1H6)
  citrate = D-threo-isocitrate [RHEA:10336]
  (2S,3R)-3-hydroxybutane-1,2,3-tricarboxylate = 2-methyl-cis-aconitate + H2O [RHEA:17941]
Member: methylisocitrate lyase (EC 4.1.3.30). Genes: prpB (CP965_07745, A0A4Q1AV54)
  (2S,3R)-3-hydroxybutane-1,2,3-tricarboxylate = pyruvate + succinate [RHEA:16809]
Member: 2-methylcitrate dehydratase (EC 4.2.1.79). Genes: prpD (CP965_07740, A0A4Q1B382)
  (2S,3S)-2-methylcitrate = 2-methyl-cis-aconitate + H2O [RHEA:17725]

Pathway: propanoate degradation (organic acid metabolism) in Halarcobacter mediterraneus.
